Pathway: Protein export - Paraburkholderia tropica
KEGG pathway ptro03060
Organism: Paraburkholderia tropica (Prokaryotes > Bacteria > Betaproteobacteria > Paraburkholderia)
Projected from a reference pathway through KEGG orthologs, so not all of it need apply to this organism.
Only part of this genome's gene assignments is listed here.
Class: Genetic Information Processing > Folding, sorting and degradation

## Genes
* ffs (G5S35_07710): signal recognition particle 4.5S RNA [K01983]
* secA (G5S35_12570): preprotein translocase subunit SecA [K03070; EC 7.4.2.8]
* secB (G5S35_01250): protein-export chaperone SecB [K03071]
* secD (G5S35_02195): preprotein translocase subunit SecD [K03072]
* secF (G5S35_02190): preprotein translocase subunit SecF [K03074]
* secG (G5S35_04820): preprotein translocase subunit SecG [K03075]
* secY (G5S35_13310): preprotein translocase subunit SecY [K03076]
* lepB (G5S35_09940): signal peptidase I [K03100; EC 3.4.21.89]
* lepB (G5S35_29370): signal peptidase I [K03100; EC 3.4.21.89]
* lspA (G5S35_11215): signal peptidase II [K03101; EC 3.4.23.36]
* ffh (G5S35_12460): signal recognition particle subunit SRP54 [K03106; EC 3.6.5.4]
* ftsY (G5S35_01440): fused signal recognition particle receptor [K03110]
* tatA (G5S35_12990): sec-independent protein translocase protein TatA [K03116]
* tatB (G5S35_12985): sec-independent protein translocase protein TatB [K03117]
* tatC (G5S35_12980): sec-independent protein translocase protein TatC [K03118]
* yajC (G5S35_02200): preprotein translocase subunit YajC [K03210]
* yidC (G5S35_14775): YidC/Oxa1 family membrane protein insertase [K03217]
